GRIA1
Organism: Homo sapiens
Evidence: text mining, prediction, high-throughput screens or automatic expansion of pathway diagrams; not curated as such by hand
Identifier: P42261
Protein name: Glutamate receptor 1

Text-mined or predicted regulation:
1. BLVRB (Flavin reductase (NADPH)) acts on GRIA1 [REACH, Sparser; PMID 24535653, 25451194, 25589145, 26744733, 32092445]
2. AKAP5 (A-kinase anchor protein 5) acts on GRIA1 [REACH; PMID 20428246, 22217700, 28154077]
3. AMPH (Amphiphysin) acts on GRIA1 [REACH, Sparser; PMID 23747591, 24231469, 25689263]
4. MAPK1 (Mitogen-activated protein kinase 1) acts on GRIA1 [REACH, Sparser; PMID 18045915, 21940447, 24683526]
5. BDNF (Neurotrophic factor BDNF precursor form) acts on GRIA1 [REACH, Sparser; PMID 17337442, 24966334]
6. GCG (Pro-glucagon) acts on GRIA1 [REACH, Sparser; PMID 29056294, 29617641]
7. IFNG (Interferon gamma) acts on GRIA1 [REACH; PMID 18198214, 25407263]
8. NTS (Neurotensin/neuromedin N) acts on GRIA1 [REACH, Sparser; PMID 12064480, 22342812]
9. PAK3 (Serine/threonine-protein kinase PAK 3) acts on GRIA1 [REACH, RLIMS-P, Sparser; PMID 26460013, 30031105]
10. STIM2 (Stromal interaction molecule 2) acts on GRIA1 [REACH, Sparser; PMID 25609091, 33424550]
11. TBCA (Tubulin-specific chaperone A) acts on GRIA1 [Sparser; PMID 20395828, 22466122]
12. C1QL1 (C1q-related factor) acts on GRIA1 [Sparser; PMID 26877964]
13. CA1 (Carbonic anhydrase 1) acts on GRIA1 [REACH; PMID 19084907]
14. CAMK1 (Calcium/calmodulin-dependent protein kinase type 1) acts on GRIA1 [REACH; PMID 21498812]
15. CCNY (Cyclin-Y) acts on GRIA1 [REACH; PMID 26220330]
16. CNOT2 (CCR4-NOT transcription complex subunit 2) acts on GRIA1 [Sparser; PMID 30699097]
17. CPA1 (Carboxypeptidase A1) acts on GRIA1 [REACH; PMID 31994358]
18. EHMT1 (Histone-lysine N-methyltransferase EHMT1) acts on GRIA1 [REACH, Sparser; PMID 33705858]
19. GLUL (Glutamine synthetase) acts on GRIA1 [REACH; PMID 21483826]
20. ILK (Scaffold protein ILK) acts on GRIA1 [REACH, Sparser; PMID 25838241]
21. LOX (Protein-lysine 6-oxidase) acts on GRIA1 [Sparser; PMID 18852022]
22. LRP1 (Prolow-density lipoprotein receptor-related protein 1) acts on GRIA1 [REACH; PMID 28713245]
23. NUP214 (Nuclear pore complex protein Nup214) acts on GRIA1 [Sparser; PMID 30212714]
24. OPA1 (Dynamin-like GTPase OPA1, mitochondrial) acts on GRIA1 [REACH; PMID 29486167]
25. OXT (Oxytocin-neurophysin 1 proprotein) acts on GRIA1 [REACH; PMID 25539504]
26. PSEN1 (Presenilin-1) acts on GRIA1 [REACH; PMID 26455952]
27. RPS6KB1 (Ribosomal protein S6 kinase beta-1) acts on GRIA1 [Sparser; PMID 28461701]
28. SLPI (Antileukoproteinase) acts on GRIA1 [REACH; PMID 31609201]
29. STIM1 (Stromal interaction molecule 1) acts on GRIA1 [REACH; PMID 33424550]
30. SULT4A1 (Sulfotransferase 4A1) acts on GRIA1 [REACH; PMID 34642320]
31. TNF (Tumor necrosis factor) acts on GRIA1 [REACH; PMID 20202754]
32. TRIM39 (E3 ubiquitin-protein ligase TRIM39) acts on GRIA1 [REACH; PMID 14687884]
33. VEZT (Vezatin) acts on GRIA1 [REACH; PMID 34642320]
34. WNT7A (Protein Wnt-7a) acts on GRIA1 [REACH, Sparser; PMID 29694885]
35. ZGPAT (Zinc finger CCCH-type with G patch domain-containing protein) acts on GRIA1 [Sparser; PMID 32703948]
36. Signalling regulators without a cited paper, each acts on GRIA1: CAMK4 [PhosphoNetworks]
37. ASCL1 (Achaete-scute homolog 1) induces transcription of GRIA1 [ExTRI; PMID 22302822]
38. HES1 (Transcription factor HES-1) induces transcription of GRIA1 [ExTRI; PMID 22302822]
39. RORA (Nuclear receptor ROR-alpha) represses transcription of GRIA1 [GEREDB; PMID 8230318]
40. SP1 (Transcription factor Sp1) induces transcription of GRIA1 [ENCODE-distal, ExTRI; PMID 24576410]
41. SP4 (Transcription factor Sp4) induces transcription of GRIA1 [ExTRI; PMID 24576410]
42. TCF3 (Transcription factor E2-alpha) induces transcription of GRIA1 [ExTRI; PMID 22302822]
43. Transcription factors without a cited paper, each regulates transcription of GRIA1: BCL11A, JUND, NANOG [ENCODE-distal]; CEBPA [JASPAR, PAZAR, DoRothEA confidence C]; CTCF, EGR1, ESR1, FOS, FOXA1, GATA2, PRDM14, RUNX1, STAT1, TAL1, TFAP2C, TP53 [PAZAR, DoRothEA confidence D]; EOMES [JASPAR, ReMap, DoRothEA confidence C]; FOXO1, NME2, OTX2 [ReMap, DoRothEA confidence D]; SOX2 [PAZAR, ReMap, DoRothEA confidence B]
44. Phosphorylation at Ser567 by CAMK2G [Sparser; PMID 24712994]
45. Phosphorylation at Ser710 by PRKCG [KEA; PMID 17570479]
46. Phosphorylation at Ser836 by CAMK2G [Sparser; PMID 19376069]; CAMK1 [REACH; PMID 21498812]
47. Phosphorylation at Ser849 by GRIA1 [REACH, RLIMS-P; PMID 20431046, 24035918, 24966334, 28515681, 32703948]; GRIA2 [REACH; PMID 22387532, 26706598, 28154077, 29422059]; MAPK1 [REACH; PMID 21940447, 24683526]; BDNF [REACH, Sparser; PMID 17337442, 24966334]; TBCA [Sparser; PMID 20395828, 22466122]; PRKCG [REACH, Sparser; PMID 26270583]; AKAP5 [REACH; PMID 20428246]; LRP1 [REACH; PMID 28713245]; CAMK1 [REACH; PMID 21498812]; OPA1 [REACH; PMID 29486167]; CPA1 [REACH; PMID 31994358]; TRIM39 [REACH; PMID 14687884]; C1QL1 [Sparser; PMID 26877964]; LOX [Sparser; PMID 18852022]; ZGPAT [Sparser; PMID 32703948]; CAMK4 [PhosphoNetworks]
48. Phosphorylation at Thr858 by CAMK2G [Sparser; PMID 18045915]; MAPK1 [Sparser; PMID 18045915]; RPS6KB1 [Sparser; PMID 28461701]
49. Phosphorylation at Ser863 by GRIA1 [REACH, Sparser; PMID 21613507, 21992874, 24412196, 27338925, 28154077, 28377502, 34642320]; BLVRB [REACH, Sparser; PMID 24535653, 25451194, 25589145, 26744733, 32092445]; CAMK2G [REACH, Sparser; PMID 11640921, 19046328, 19376069, 25381005]; AKAP5 [REACH; PMID 20428246, 22217700, 28154077]; AMPH [REACH, Sparser; PMID 23747591, 24231469, 25689263]; GRIA2 [REACH; PMID 26443809, 26706598]; TBCA [Sparser; PMID 20395828, 22466122]; PAK3 [REACH, RLIMS-P, Sparser; PMID 26460013, 30031105]; GCG [REACH, Sparser; PMID 29056294, 29617641]; NTS [REACH, Sparser; PMID 12064480, 22342812]; IFNG [REACH; PMID 18198214, 25407263]; STIM2 [REACH, Sparser; PMID 25609091, 33424550]; CPA1 [REACH; PMID 31994358]; C1QL1 [Sparser; PMID 26877964]; LOX [Sparser; PMID 18852022]; OXT [REACH; PMID 25539504]; CCNY [REACH; PMID 26220330]; CA1 [REACH; PMID 19084907]; ILK [REACH, Sparser; PMID 25838241]; GLUL [REACH; PMID 21483826]; PSEN1 [REACH; PMID 26455952]; EHMT1 [REACH, Sparser; PMID 33705858]; STIM1 [REACH; PMID 33424550]; TNF [REACH; PMID 20202754]; CXCR2 [REACH; PMID 20202754]; VEZT [REACH; PMID 34642320]; SULT4A1 [REACH; PMID 34642320]; SLPI [REACH; PMID 31609201]; WNT7A [REACH, Sparser; PMID 29694885]; NUP214 [Sparser; PMID 30212714]
50. Phosphorylation at Ser880 by GRIA2 [REACH; PMID 22387532, 26706598]; PRKCA [Sparser; PMID 27669991]; CAMK2G [REACH; PMID 26668821]; CNOT2 [Sparser; PMID 30699097]